L-fucose degradation in Caldicoprobacter faecalis

Class: Carbohydrate degradation. Proteins placed by automatic annotation (unreviewed entries).

Sub-pathway: L-lactaldehyde and glycerone phosphate from L-fucose
Step 1 of 3: L-fucose isomerase (EC 5.3.1.25). Genes: fucI (SAMN05444406_11246, A0A1I5VTM4)
  L-fucose = L-fuculose [RHEA:17233]
